Organism: Mangrovimonas yunxiaonensis. Proteins placed by automatic annotation (unreviewed entries).

Member: UDP-3-O-(3-hydroxymyristoyl)glucosamine N-acyltransferase (EC 2.3.1.191). Genes: lpxD (IA57_11660, A0A084TI02)
  a UDP-3-O-[(3R)-3-hydroxyacyl]-alpha-D-glucosamine + a (3R)-hydroxyacyl-[ACP] = a UDP-2-N,3-O-bis[(3R)-3-hydroxyacyl]-alpha-D-glucosamine + holo-[ACP] + H(+) [RHEA:53836]

Pathway: LPS lipid A biosynthesis (bacterial outer membrane biogenesis) in Mangrovimonas yunxiaonensis.
